Clusters of the STRING functional association network
Organism: Streptomyces tsukubensis

Major facilitator superfamily domain: OON82587.1, OON82978.1, OON82726.1, OON82757.1, OON82758.1, OON82928.1, B1H18_02875, B1H18_07240, OON81144.1, OON77396.1, OON76746.1, OON76713.1, OON76008.1, OON75615.1, OON75336.1, OON75415.1, OON75178.1, OON73458.1, OON73459.1, OON72665.1, OON72105.1, OON71950.1
Drug resistance transporter EmrB-like, and Sugar (and other) transporter: OON82978.1, OON82726.1, OON82928.1, B1H18_02875, B1H18_07240, OON81144.1, OON77396.1, OON76746.1, OON76713.1, OON76008.1, OON75615.1, OON75336.1, OON75415.1, OON72665.1, OON72105.1, OON71950.1
Mixed, incl. Sugar (and other) transporter, and Drug resistance transporter EmrB-like: OON82978.1, OON82726.1, B1H18_07240, OON81144.1, OON77396.1, OON76746.1, OON76713.1, OON75615.1, OON75336.1, OON72665.1, OON72105.1
Sugar (and other) transporter, and Fungal trichothecene efflux pump (TRI12): OON82726.1, B1H18_07240, OON77396.1, OON75615.1, OON72105.1
HxlR-like helix-turn-helix, and Epoxide hydrolase-like: OON78862.1, OON78863.1, OON77035.1, OON76964.1, OON77036.1
Mixed, incl. Pfam phage integrase family, and IstB-like ATP-binding protein: OON83055.1, OON82935.1, OON82937.1, OON81624.1, OON81625.1, OON81626.1, OON81907.1, OON81908.1, OON79169.1, OON79223.1, OON79290.1, OON74920.1, OON74921.1, OON74922.1, B1H18_27490, OON73257.1, OON73258.1, OON73049.1, B1H18_30425, OON72234.1, OON71269.1, OON71270.1, OON71271.1, OON71273.1, OON71276.1, OON71274.1, OON71275.1
Mixed, incl. Pfam phage integrase family, and IstB-like ATP-binding protein: OON83055.1, OON82935.1, OON82937.1, OON81624.1, OON81625.1, OON81626.1, OON81907.1, OON81908.1, OON79169.1, OON79223.1, OON79290.1, OON74920.1, OON74921.1, OON74922.1, B1H18_27490, OON73257.1, OON73258.1, OON73049.1
Mixed, incl. Pfam phage integrase family, and IstB-like ATP-binding protein: OON81624.1, OON81625.1, OON81626.1, OON81907.1, OON81908.1, OON79169.1, OON79290.1, OON74920.1, OON74921.1, OON74922.1, B1H18_27490, OON73257.1, OON73258.1
Pfam phage integrase family, and SinI-like, DNA-binding domain: OON81908.1, OON79169.1, OON79290.1, OON74920.1, OON74921.1, OON74922.1
Mixed, incl. L-aspartate:2-oxoglutarate aminotransferase activity, and Domain of unknown function DUF1524: OON83055.1, OON82935.1, OON82937.1, OON79223.1, OON73049.1
Mixed, incl. Domain of unknown function DUF2786: OON71269.1, OON71270.1, OON71271.1, OON71273.1, OON71276.1
Mixed, incl. Host cell surface binding, and YbaB/EbfC DNA-binding family: OON81682.1, OON81683.1, OON81684.1, OON81685.1, OON81686.1, OON80014.1, OON80015.1, OON80016.1, OON78075.1, OON78076.1, OON78077.1
Mixed, incl. Host cell surface binding, and WD40-repeat-containing domain superfamily: OON80014.1, OON80015.1, OON80016.1, OON78075.1, OON78076.1, OON78077.1
Mixed, incl. Host cell surface binding, and YbaB/EbfC DNA-binding family: OON81682.1, OON81683.1, OON81684.1, OON81685.1, OON81686.1
Mixed, incl. Protein of unknown function DUF5133, and Transposase activity: OON82963.1, OON82531.1, OON71700.1, OON71354.1, OON71355.1
Mixed, incl. Proteolysis: OON73226.1, OON73227.1, OON73228.1, OON73229.1, OON73231.1
Mixed, incl. Sulfate transport, and Carbonate dehydratase activity: OON82751.1, B1H18_05120, OON82386.1, OON81599.1, OON81855.1, OON81037.1, OON80061.1, OON78792.1, OON77637.1, B1H18_19150, OON74403.1, OON73483.1, OON71843.1, OON71844.1, OON71845.1, B1H18_32880
Sulfate transport, and Carbonate dehydratase activity: OON82751.1, OON81599.1, OON81855.1, OON81037.1, OON80061.1, OON78792.1, OON77637.1, B1H18_19150, OON74403.1, OON73483.1, B1H18_32880
Tyrosine phosphatase family, and Sulfate transport: OON82751.1, OON81855.1, OON80061.1, OON78792.1, OON74403.1, OON73483.1
Mixed, incl. Phenylacetate catabolic process, and Acid-thiol ligase activity: OON82635.1, OON82994.1, OON82636.1, OON82637.1, OON82995.1, OON82996.1, OON82790.1, OON81968.1, OON81474.1, B1H18_08000, B1H18_11715, OON80694.1, OON80557.1, OON80559.1, B1H18_27730, OON73313.1
Mixed, incl. Phenylacetate catabolic process, and Acid-thiol ligase activity: OON82635.1, OON82994.1, OON82636.1, OON82637.1, OON82995.1, OON82996.1, OON82790.1, OON81474.1, B1H18_08000, B1H18_27730, OON73313.1
Mixed, incl. Phenylacetate catabolic process, and MIP18 family-like: OON82635.1, OON82994.1, OON82636.1, OON82637.1, OON82995.1, OON82996.1
Aminobenzoate degradation, and YjgF/YER057c/UK114 family: OON81968.1, B1H18_11715, OON80694.1, OON80557.1, OON80559.1
Mixed, incl. DNA glycosylase AlkZ-like, and CorA, cytoplasmic domain: OON81627.1, OON81628.1, OON81909.1, OON81911.1, OON72215.1
Mixed, incl. FAD-binding domain, and UDP-glucuronosyl/UDP-glucosyltransferase: OON82557.1, OON83024.1, OON82730.1, OON83032.1, OON82840.1, OON82851.1, OON82852.1, OON82878.1, OON82901.1, OON82902.1, OON82936.1, OON82226.1, OON81768.1, OON81217.1, OON81237.1, OON81238.1, OON81148.1, OON81107.1, OON80871.1, B1H18_11075, OON80910.1, OON80916.1, OON80917.1, OON80975.1, OON80918.1, OON80919.1, OON80920.1, OON80921.1, OON80926.1, OON80927.1, OON80928.1, OON80929.1, OON80931.1, OON80569.1, OON80570.1, OON80571.1, OON80110.1, OON80154.1, OON79599.1, OON79298.1, OON78786.1, OON78787.1, OON77989.1, OON78083.1, OON78063.1, B1H18_23770, kynU, kynA, OON74673.1, OON74347.1, OON74386.1, B1H18_26485, OON73822.1, OON73823.1, B1H18_26865, OON73269.1, OON72763.1, OON72550.1, OON72076.1, OON71708.1
Mixed, incl. UDP-glucuronosyl/UDP-glucosyltransferase, and Carbon-oxygen lyase activity, acting on phosphates: OON82557.1, OON82730.1, OON82901.1, OON82902.1, OON82936.1, OON82226.1, OON81217.1, OON81237.1, OON81238.1, OON80871.1, OON80916.1, OON80917.1, OON80975.1, OON80918.1, OON80919.1, OON80920.1, OON80921.1, OON80926.1, OON80927.1, OON80928.1, OON80929.1, OON79298.1, OON78786.1, OON78787.1, OON78063.1, OON74673.1, B1H18_26485, OON73822.1, OON73823.1, B1H18_26865, OON72076.1, OON71708.1
Mixed, incl. Terpene synthase activity, and O-methyltransferase domain: OON82730.1, OON82936.1, OON81217.1, OON81237.1, OON81238.1, OON80916.1, OON80917.1, OON80975.1, OON80918.1, OON80919.1, OON80920.1, OON80921.1, OON79298.1, OON78063.1, OON74673.1, B1H18_26485, OON73822.1, OON73823.1, OON72076.1, OON71708.1
Terpene synthase activity, and Encapsulin nanocompartment: OON82730.1, OON81217.1, OON81237.1, OON81238.1, OON79298.1, OON78063.1, OON74673.1, B1H18_26485, OON73822.1, OON73823.1, OON72076.1
Sesquiterpene synthase activity: OON81237.1, OON81238.1, OON79298.1, OON78063.1, OON72076.1
Terpene cyclase-like 2, and Encapsulin nanocompartment: OON82730.1, OON74673.1, B1H18_26485, OON73822.1, OON73823.1
Mixed, incl. tRNA (m1A) methyltransferase complex, and UDP-glucoronosyl and UDP-glucosyl transferase: OON80916.1, OON80917.1, OON80918.1, OON80919.1, OON80920.1, OON80921.1
Mixed, incl. UDP-glucuronosyl/UDP-glucosyltransferase, and Acyltransferase family: OON82557.1, OON82901.1, OON82902.1, OON82226.1, OON80871.1, OON80926.1, OON80927.1, OON80928.1, OON80929.1, OON78786.1, OON78787.1, B1H18_26865
Erythromycin biosynthesis protein CIII-like, central, and Acyltransferase family: OON82226.1, OON80926.1, OON80927.1, OON80928.1, OON80929.1
Mixed, incl. Glycosyltransferase family 28 C-terminal domain, and 4Fe-4S single cluster domain: OON82557.1, OON82901.1, OON82902.1, OON78786.1, OON78787.1
Mixed, incl. FAD-binding domain, and Kynurenine metabolic process: OON83024.1, OON83032.1, OON82840.1, OON82851.1, OON82852.1, OON82878.1, OON81768.1, OON81148.1, OON81107.1, B1H18_11075, OON80910.1, OON80931.1, OON80569.1, OON80570.1, OON80571.1, OON80110.1, OON77989.1, OON78083.1, B1H18_23770, kynU, kynA, OON74347.1, OON74386.1, OON73269.1, OON72763.1, OON72550.1
FAD-binding domain, and Kynurenine metabolic process: OON83024.1, OON83032.1, OON82840.1, OON81768.1, B1H18_11075, OON80910.1, OON80931.1, OON77989.1, OON78083.1, B1H18_23770, kynU, kynA, OON74347.1, OON74386.1, OON73269.1, OON72763.1, OON72550.1
FAD-binding domain, and Tellurite resistance protein TehB: OON83024.1, OON83032.1, OON82840.1, OON81768.1, OON80910.1, OON80931.1, OON77989.1, OON78083.1, B1H18_23770, OON74386.1, OON72550.1
FAD-binding domain: OON80910.1, OON80931.1, OON77989.1, OON78083.1, B1H18_23770, OON74386.1
Kynurenine metabolic process, and Inosine triphosphate pyrophosphatase-like: B1H18_11075, kynU, kynA, OON74347.1, OON73269.1, OON72763.1
Flavin-dependent monooxygenase TetX, and Tetracycline repressor TetR, C-terminal: OON82851.1, OON82852.1, OON82878.1, OON81148.1, OON81107.1, OON80110.1
